Cell wall organisation
Punica granatum, MapMan bin assignment (PLAZA 5.0)

Identifier: 21
Child terms with annotated genes: Cell wall organisation > cellulose (57); Cell wall organisation > Casparian strip formation (11); Cell wall organisation > hemicellulose (109); Cell wall organisation > pectin (154); Cell wall organisation > cell wall proteins (96); Cell wall organisation > cell wall hydroxycinnamic acids (4); Cell wall organisation > lignin (43); Cell wall organisation > callose (16); Cell wall organisation > sporopollenin (14); Cell wall organisation > cutin and suberin (52)

Cell wall organisation > cellulose (57):
PGR002G0007 PGR002G0009 PGR004G0107 PGR004G0294 PGR004G1546 PGR004G1746 PGR004G1902 PGR004G2044 PGR031G0032 PGR031G0509 PGR031G0561 PGR031G0996 PGR031G1604 PGR031G1636 PGR031G1687 PGR031G2242 PGR031G2529 PGR031G2546 PGR031G3293 PGR031G3344 PGR031G3381 PGR031G3407 PGR031G3527 PGR042G0394 PGR042G0543
PGR042G1836 PGR042G3009 PGR042G3490 PGR042G3492 PGR042G3623 PGR042G3889 PGR044G0493 PGR044G0565 PGR044G0858 PGR044G1002 PGR044G1131 PGR044G1428 PGR044G1434 PGR044G1758 PGR044G1780 PGR044G1869 PGR044G2507 PGR083G0706 PGR083G0818 PGR083G2614 PGR083G2832 PGR102G0411 PGR102G0679 PGR119G2263 PGR119G2296
PGR126G0003 PGR142G0079 PGR142G0114 PGR142G0168 PGR142G1418 PGR142G4153 PGR142G4327

Cell wall organisation > Casparian strip formation (11):
- PGR004G1727
- PGR004G1895
- PGR083G1016
- PGR102G0509
- PGR102G1551
- PGR102G1680
- PGR119G0129
- PGR119G1465
- PGR119G1798
- PGR142G0247
- PGR142G2277

Cell wall organisation > hemicellulose (109):
PGR002G0005 PGR004G0054 PGR004G0325 PGR004G0571 PGR004G0751 PGR004G1081 PGR004G1639 PGR004G1648 PGR004G2146 PGR004G2215 PGR004G2282 PGR004G2293 PGR004G2447 PGR004G2627 PGR022G0001 PGR031G0011 PGR031G0122 PGR031G0298 PGR031G1081 PGR031G1125 PGR031G1325 PGR031G1380 PGR031G1813 PGR031G2147 PGR031G2185
PGR031G2256 PGR031G2673 PGR031G2699 PGR031G3136 PGR031G3490 PGR031G3542 PGR031G3559 PGR031G3716 PGR042G0075 PGR042G0097 PGR042G0169 PGR042G0408 PGR042G0544 PGR042G0556 PGR042G0930 PGR042G0963 PGR042G1098 PGR042G1610 PGR042G1659 PGR042G1936 PGR042G1944 PGR042G2448 PGR042G3510 PGR044G0479 PGR044G0598
PGR044G0658 PGR044G0676 PGR044G1121 PGR044G1167 PGR044G1946 PGR044G2138 PGR044G2663 PGR044G2745 PGR062G0002 PGR083G0057 PGR083G0066 PGR083G0735 PGR083G1061 PGR083G1944 PGR083G2134 PGR083G2269 PGR083G2309 PGR083G2349 PGR083G2845 PGR102G0011 PGR102G0078 PGR102G0376 PGR102G0457 PGR102G0599 PGR102G0695
PGR102G0772 PGR102G1012 PGR102G1578 PGR102G1660 PGR102G1851 PGR102G2097 PGR102G2232 PGR102G2997 PGR102G3082 PGR102G3366 PGR119G0089 PGR119G1104 PGR119G1499 PGR119G1595 PGR119G1606 PGR119G1641 PGR119G1950 PGR119G2037 PGR119G2536 PGR142G0041 PGR142G0054 PGR142G0904 PGR142G1488 PGR142G1515 PGR142G1520
PGR142G2298 PGR142G2737 PGR142G3123 PGR142G3200 PGR142G3279 PGR142G3715 PGR142G3742 PGR142G3824 PGR142G4160

Cell wall organisation > pectin (154):
PGR004G0616, PGR004G0813, PGR004G0884, PGR004G1265, PGR004G1439, PGR004G2083, PGR004G2099, PGR004G2162, PGR004G2336, PGR004G2715, PGR004G2803, PGR004G2808, PGR031G0066, PGR031G0472, PGR031G0799, PGR031G1043, PGR031G1399, PGR031G1930, PGR031G1940, PGR031G2012, PGR031G2248, PGR031G2593, PGR031G2837, PGR031G3161, PGR031G3336,
PGR031G3497, PGR031G3570, PGR031G3616, PGR031G3652, PGR031G3832, PGR031G3836, PGR042G0107, PGR042G0176, PGR042G0521, PGR042G0546, PGR042G0602, PGR042G0722, PGR042G0747, PGR042G1153, PGR042G1250, PGR042G1282, PGR042G1287, PGR042G1288, PGR042G1456, PGR042G1805, PGR042G2239, PGR042G2324, PGR042G2425, PGR042G2426, PGR042G2512,
PGR042G2990, PGR042G3005, PGR042G3034, PGR042G3256, PGR042G3430, PGR042G3588, PGR042G3929, PGR044G0150, PGR044G0358, PGR044G0461, PGR044G0489, PGR044G0976, PGR044G1026, PGR044G1160, PGR044G1560, PGR044G1788, PGR044G1834, PGR044G1883, PGR044G2286, PGR044G2443, PGR044G2595, PGR044G2630, PGR083G0196, PGR083G0452, PGR083G0474,
PGR083G0763, PGR083G0800, PGR083G0813, PGR083G0964, PGR083G1113, PGR083G1196, PGR083G1314, PGR083G1364, PGR083G1503, PGR083G1568, PGR083G1637, PGR083G1834, PGR083G1983, PGR083G2022, PGR083G2083, PGR083G2089, PGR083G2106, PGR083G2116, PGR083G2312, PGR083G2318, PGR083G2400, PGR083G2536, PGR083G2551, PGR083G2818, PGR102G0010,
PGR102G0178, PGR102G0373, PGR102G0446, PGR102G0449, PGR102G0896, PGR102G0979, PGR102G1131, PGR102G1565, PGR102G1879, PGR102G1887, PGR102G1936, PGR102G2012, PGR102G2356, PGR102G3122, PGR119G0090, PGR119G0331, PGR119G0417, PGR119G0440, PGR119G0464, PGR119G0854, PGR119G0914, PGR119G1040, PGR119G1179, PGR119G1359, PGR119G1674,
PGR119G1913, PGR119G1968, PGR119G2366, PGR119G2370, PGR119G2387, PGR119G2415, PGR120G0012, PGR142G0125, PGR142G0232, PGR142G0239, PGR142G0553, PGR142G0592, PGR142G0656, PGR142G0800, PGR142G1095, PGR142G1425, PGR142G1428, PGR142G1805, PGR142G2061, PGR142G2169, PGR142G2405, PGR142G2692, PGR142G2746, PGR142G2924, PGR142G3119,
PGR142G3268, PGR142G3771, PGR142G3847, PGR142G4311

Cell wall organisation > cell wall proteins (96):
PGR142G1155 PGR102G1665 PGR031G3687 PGR042G1333 PGR119G0014 PGR142G3229 PGR142G2671 PGR004G2862 PGR031G0548 PGR102G1038 PGR083G0392 PGR128G0005 PGR042G0636 PGR102G2600 PGR044G0723 PGR004G0101 PGR042G1825 PGR004G0012 PGR083G2241 PGR119G2389 PGR031G2329 PGR004G1647 PGR004G2728 PGR042G1092 PGR042G2279
PGR044G1393 PGR031G3939 PGR102G2431 PGR102G2795 PGR044G0362 PGR142G3103 PGR004G2770 PGR083G2024 PGR142G2877 PGR142G2240 PGR102G0517 PGR044G0458 PGR102G0802 PGR142G1481 PGR042G3516 PGR119G0434 PGR142G2051 PGR044G0698 PGR044G1959 PGR042G1067 PGR031G1974 PGR083G0426 PGR083G2270 PGR031G3350 PGR119G2081
PGR119G1823 PGR102G2567 PGR044G2182 PGR004G1559 PGR031G2307 PGR083G2816 PGR083G0491 PGR142G1376 PGR042G0392 PGR142G0006 PGR004G1936 PGR042G2726 PGR119G0385 PGR004G2844 PGR031G2991 PGR083G2341 PGR119G0253 PGR004G2825 PGR142G4156 PGR129G0006 PGR083G0320 PGR042G0643 PGR119G1076 PGR031G2927 PGR083G1878
PGR142G0887 PGR042G1375 PGR119G2324 PGR102G2404 PGR042G0977 PGR044G1435 PGR119G0531 PGR042G2985 PGR004G1042 PGR119G2126 PGR042G2270 PGR004G0311 PGR003G0002 PGR042G2909 PGR142G1112 PGR102G1670 PGR004G1450 PGR044G1210 PGR102G3238 PGR142G1080 PGR004G2834

Cell wall organisation > cell wall hydroxycinnamic acids (4):
PGR102G2934, PGR102G1562, PGR102G3275, PGR102G1450

Cell wall organisation > lignin (43):
- PGR004G1405
- PGR004G1739
- PGR004G2394
- PGR031G0622
- PGR031G0789
- PGR031G1310
- PGR031G2277
- PGR031G2282
- PGR031G3740
- PGR037G0006
- PGR042G0235
- PGR042G1035
- PGR042G1160
- PGR042G1270
- PGR042G1907
- PGR042G2445
- PGR042G2972
- PGR042G3658
- PGR042G3763
- PGR044G1619
- PGR044G1953
- PGR083G2358
- PGR102G0065
- PGR102G1341
- PGR102G1603
- PGR102G1655
- PGR102G1992
- PGR102G2184
- PGR102G2547
- PGR119G0267
- PGR119G1014
- PGR119G1422
- PGR119G1964
- PGR142G0342
- PGR142G0522
- PGR142G2116
- PGR142G2316
- PGR142G2482
- PGR142G2760
- PGR142G2902
- PGR142G2997
- PGR142G4034
- PGR142G4286

Cell wall organisation > callose (16):
PGR083G1307, PGR142G1021, PGR004G1609, PGR042G1083, PGR042G2751, PGR004G0371, PGR119G0101, PGR083G1121, PGR042G1558, PGR142G2500, PGR004G1478, PGR102G2458, PGR044G0972, PGR042G0606, PGR102G2873, PGR119G1551

Cell wall organisation > sporopollenin (14):
PGR004G0981, PGR004G2541, PGR004G2749, PGR031G0181, PGR031G0387, PGR031G2366, PGR031G2805, PGR102G0113, PGR102G1242, PGR119G1027, PGR119G2201, PGR142G0094, PGR142G1760, PGR142G2244

Cell wall organisation > cutin and suberin (52):
- PGR142G0356
- PGR031G1543
- PGR004G1613
- PGR044G2515
- PGR102G1207
- PGR119G2031
- PGR119G2322
- PGR083G2311
- PGR042G1161
- PGR031G3197
- PGR142G4162
- PGR044G1152
- PGR119G1002
- PGR142G3535
- PGR042G1404
- PGR031G0353
- PGR083G2863
- PGR102G2855
- PGR042G2120
- PGR102G2397
- PGR119G0409
- PGR044G1385
- PGR142G1888
- PGR142G3101
- PGR142G1830
- PGR102G1646
- PGR083G1625
- PGR042G3786
- PGR031G1954
- PGR142G1472
- PGR004G2506
- PGR142G2006
- PGR119G2189
- PGR042G2166
- PGR044G2303
- PGR031G3459
- PGR031G3059
- PGR004G0214
- PGR042G2792
- PGR102G3364
- PGR042G0967
- PGR044G1824
- PGR083G2500
- PGR004G0484
- PGR057G0001
- PGR142G2734
- PGR142G1426
- PGR083G1236
- PGR031G1537
- PGR142G3852
- PGR102G0537
- PGR102G1858
